Organism: Piscinibacter aquaticus. Proteins placed by automatic annotation (unreviewed entries).

Sub-pathway: L-isoleucine from 2-oxobutanoate
Step 1 of 4: acetolactate synthase (EC 2.2.1.6). Genes: ilvN (FSC37_07805, A0A5C6U2J5)
  2 pyruvate + H(+) = (2S)-2-acetolactate + CO2 [RHEA:25249]
Step 4 of 4: branched-chain-amino-acid transaminase (EC 2.6.1.42). Genes: ilvE (FSC37_21075, A0A5C6U5X5)
  L-valine + 2-oxoglutarate = 3-methyl-2-oxobutanoate + L-glutamate [RHEA:24813]
  L-leucine + 2-oxoglutarate = 4-methyl-2-oxopentanoate + L-glutamate [RHEA:18321]
  L-isoleucine + 2-oxoglutarate = (S)-3-methyl-2-oxopentanoate + L-glutamate [RHEA:24801]

Pathway: L-isoleucine biosynthesis (amino-acid biosynthesis) in Piscinibacter aquaticus.
